# Chromatin organisation > chromatin structure > DNA wrapping > histone (H2A)

Organism: Triticum turgidum
Source: MapMan bin assignment (PLAZA 5.0)

Genes assigned to this bin (77):
TRITD1Av1G008410, TRITD1Av1G069390, TRITD1Av1G177040, TRITD1Bv1G010590, TRITD1Bv1G084400, TRITD1Bv1G163320, TRITD1Bv1G189630, TRITD2Av1G083660, TRITD2Bv1G089360, TRITD2Bv1G247010, TRITD3Av1G031020, TRITD3Av1G286000, TRITD3Bv1G275280, TRITD3Bv1G281080, TRITD3Bv1G281180, TRITD4Av1G046380, TRITD4Bv1G016370, TRITD4Bv1G121600, TRITD4Bv1G121620, TRITD5Av1G055110, TRITD5Av1G151180, TRITD5Av1G202050, TRITD5Av1G221870, TRITD5Av1G224740, TRITD5Av1G227910,
TRITD5Av1G228590, TRITD5Bv1G140480, TRITD5Bv1G197100, TRITD5Bv1G215730, TRITD5Bv1G219430, TRITD5Bv1G220700, TRITD5Bv1G221070, TRITD5Bv1G221120, TRITD5Bv1G221980, TRITD5Bv1G224180, TRITD5Bv1G226860, TRITD5Bv1G227500, TRITD5Bv1G227520, TRITD6Av1G006270, TRITD6Av1G006280, TRITD6Av1G006320, TRITD6Av1G006680, TRITD6Av1G006690, TRITD6Av1G008380, TRITD6Av1G014210, TRITD6Av1G014650, TRITD6Av1G018880, TRITD6Av1G037140, TRITD6Av1G037160, TRITD6Av1G221920,
TRITD6Bv1G008930, TRITD6Bv1G009470, TRITD6Bv1G009480, TRITD6Bv1G009530, TRITD6Bv1G009570, TRITD6Bv1G009610, TRITD6Bv1G012790, TRITD6Bv1G020340, TRITD6Bv1G020500, TRITD6Bv1G027060, TRITD6Bv1G050160, TRITD6Bv1G050180, TRITD6Bv1G076980, TRITD6Bv1G222680, TRITD7Av1G045290, TRITD7Av1G235390, TRITD7Av1G235450, TRITD7Av1G261330, TRITD7Av1G270970, TRITD7Bv1G019000, TRITD7Bv1G183770, TRITD7Bv1G183780, TRITD7Bv1G184010, TRITD7Bv1G184020, TRITD7Bv1G211320,
TRITD7Bv1G223350, TRITD7Bv1G223370

Identifier: 12.1.1.1
Parent bin: Chromatin organisation > chromatin structure > DNA wrapping
